Dimethylallyl diphosphate biosynthesis in Pseudomonas fluvialis

Class: Isoprenoid biosynthesis. Proteins placed by automatic annotation (unreviewed entries).

Sub-pathway: dimethylallyl diphosphate from (2E)-4-hydroxy-3-methylbutenyl diphosphate
Step 1 of 1: 4-hydroxy-3-methylbut-2-enyl diphosphate reductase (EC 1.17.7.4). Genes: ispH (HNP49_002583, A0A7X0BVU2)
  isopentenyl diphosphate + 2 oxidized [2Fe-2S]-[ferredoxin] + H2O = (2E)-4-hydroxy-3-methylbut-2-enyl diphosphate + 2 reduced [2Fe-2S]-[ferredoxin] + 2 H(+) [RHEA:24488]
  dimethylallyl diphosphate + 2 oxidized [2Fe-2S]-[ferredoxin] + H2O = (2E)-4-hydroxy-3-methylbut-2-enyl diphosphate + 2 reduced [2Fe-2S]-[ferredoxin] + 2 H(+) [RHEA:24825]
